Proteasome - Pyrobaculum sp. WP30
KEGG pathway pyw03050
Organism: Pyrobaculum sp. WP30 (Prokaryotes > Archaea > Thermoproteota > Pyrobaculum)
Projected from a reference pathway through KEGG orthologs, so not all of it need apply to this organism.
Class: Genetic Information Processing > Folding, sorting and degradation

Genes
PYWP30_01470: proteasome endopeptidase complex, archaeal, alpha subunit [K03432; EC 3.4.25.1]
PYWP30_00058: proteasome endopeptidase complex, beta component Threonine peptidase MEROPS family T01A [K03433; EC 3.4.25.1]
PYWP30_01044: proteasome endopeptidase complex, archaeal, beta subunit [K03433; EC 3.4.25.1]
